16bestgem Pylaiella littoralis: biosynthesis of Lewis epitopes (H. pylori)
Organism: Pylaiella littoralis
3 reactions and 2 genes.

1. (Lea)-dependent (alpha-3/4)-fucosyltransferase
   GDP-β-L-fucose + a type 1 histo-blood group antigen precursor disaccharide -> a Lewis a epitope + GDP + H+  (cytosol)
   Genes: P_littoralis_Contig1085_16_2

2. RXN-18264
   GDP-β-L-fucose + a Lewis a epitope -> a Lewis b epitope + GDP + H+  (cytosol)
   Genes: P_littoralis_Contig40_25_2

3. RXN-18234
   GDP-β-L-fucose + a type 1 histo-blood group antigen precursor disaccharide -> an H type 1 histo-blood group antigen + GDP + H+  (cytosol)
   Genes: P_littoralis_Contig40_25_2

Genes: P_littoralis_Contig1085_16_2, P_littoralis_Contig40_25_2